Lipoprotein biosynthesis (N-acyl transfer) in Gluconobacter morbifer G707

Class: Protein modification. Proteins placed by automatic annotation (unreviewed entries).

Member: apolipoprotein N-acyltransferase (EC 2.3.1.269). Genes: lnt (GMO_16470, G6XJR8)
  N-terminal S-1,2-diacyl-sn-glyceryl-L-cysteinyl-[lipoprotein] + a glycerophospholipid = N-acyl-S-1,2-diacyl-sn-glyceryl-L-cysteinyl-[lipoprotein] + a 2-acyl-sn-glycero-3-phospholipid + H(+) [RHEA:48228]
